Siroheme biosynthesis in Trichoderma gamsii

Class: Porphyrin-containing compound metabolism. Proteins placed by automatic annotation (unreviewed entries).

Sub-pathway: precorrin-2 from uroporphyrinogen III
Step 1 of 1: uroporphyrinogen-III C-methyltransferase (EC 2.1.1.107); precorrin-2 dehydrogenase (EC 1.3.1.76). Genes: TGAM01_v204879 (A0A2P4ZQ58)
  uroporphyrinogen III + 2 S-adenosyl-L-methionine = precorrin-2 + 2 S-adenosyl-L-homocysteine + H(+) [RHEA:32459]
  precorrin-2 + NAD(+) = sirohydrochlorin + NADH + 2 H(+) [RHEA:15613]

Sub-pathway: sirohydrochlorin from precorrin-2
Step 1 of 1: precorrin-2 dehydrogenase (EC 1.3.1.76). Genes: TGAM01_v205280 (A0A0W7VV89)
  precorrin-2 + NAD(+) = sirohydrochlorin + NADH + 2 H(+) [RHEA:15613]
